Purine and Pyrimidine Biosynthesis in Methylomicrobium buryatense 5G
Subsystem of EMBL GEMs Methylomicrobium buryatense 5G, a genome-scale metabolic model of Methylomicrobium buryatense 5G. It holds 21 reactions and 19 genes.
The model file names no subsystems; reactions are grouped by the subsystem or pathway that their identifiers have in BiGG, VMH, KEGG or MetaCyc, so a group may be only a fragment of its pathway.

reaction | equation | compartment | EC | gene rule | PMID
Adenylosuccinate synthase | L-Aspartate + GTP + IMP => N6-(1,2-Dicarboxyethyl)-AMP + GDP + 2 H+ + Phosphate | cytosol | 6.3.4.4 | WP_017838689.1 | -
Adenylsuccinate lyase | N6-(1,2-Dicarboxyethyl)-AMP <=> AMP + Fumarate | cytosol | 4.3.2.2 | WP_017838746.1 | -
Adenylosuccinate lyase | (S)-2-[5-Amino-1-(5-phospho-D-ribosyl)imidazole-4-carboxamido]succinate <=> 5-Amino-1-(5-Phospho-D-ribosyl)imidazole-4-carboxamide + Fumarate | cytosol | 4.3.2.2 | WP_017838746.1 | -
Phosphoribosylaminoimidazolecarboxamide formyltransferase | 10-Formyltetrahydrofolate + 5-Amino-1-(5-Phospho-D-ribosyl)imidazole-4-carboxamide <=> 5-Formamido-1-(5-phospho-D-ribosyl)imidazole-4-carboxamide + 5,6,7,8-Tetrahydrofolate | cytosol | 2.1.2.3 | WP_017839144.1 | -
IMP cyclohydrolase | H2O + IMP <=> 5-Formamido-1-(5-phospho-D-ribosyl)imidazole-4-carboxamide | cytosol | 3.5.4.10 | WP_017839144.1 | -
Phosphoribosylglycinamide formyltransferase | 10-Formyltetrahydrofolate + N1-(5-Phospho-D-ribosyl)glycinamide <=> N2-Formyl-N1-(5-phospho-D-ribosyl)glycinamide + H+ + 5,6,7,8-Tetrahydrofolate | cytosol | 2.1.2.2 | WP_017840344.1 | -
Phosphoribosylformylglycinamidine synthase | ATP + N2-Formyl-N1-(5-phospho-D-ribosyl)glycinamide + L-Glutamine + H2O => ADP + 2-(Formamido)-N1-(5-phospho-D-ribosyl)acetamidine + L-Glutamate + H+ + Phosphate | cytosol | 6.3.5.3 | WP_017839227.1 | -
Phosphoribosylaminoimidazole synthase | ATP + 2-(Formamido)-N1-(5-phospho-D-ribosyl)acetamidine => ADP + 5-amino-1-(5-phospho-D-ribosyl)imidazole + 2 H+ + Phosphate | cytosol | 6.3.3.1 | WP_017842237.1 | -
Aspartate carbamoyltransferase | L-Aspartate + Carbamoyl phosphate => N-Carbamoyl-L-aspartate + H+ + Phosphate | cytosol | 2.1.3.2 | WP_014150291.1 | -
Dihydroorotase | (S)-Dihydroorotate + H2O <=> N-Carbamoyl-L-aspartate + H+ | cytosol | 3.5.2.3 | WP_017839682.1 or WP_017841665.1 | -
CTP synthase (glutamine) | ATP + L-Glutamine + H2O + UTP => ADP + CTP + L-Glutamate + 2 H+ + Phosphate | cytosol | 6.3.4.2 | WP_017839031.1 | -
Dihydoorotic acid dehydrogenase (quinone8) | (S)-Dihydroorotate + Ubiquinone-8 => Orotate + Ubiquinol-8 | cytosol | - | WP_017840925.1 | -
Orotate phosphoribosyltransferase | Orotidine 5'-phosphate + Diphosphate <=> Orotate + 5-Phospho-alpha-D-ribose 1-diphosphate | cytosol | 2.4.2.10 | WP_017841322.1 | -
Glutamine phosphoribosyldiphosphate amidotransferase | L-Glutamine + H2O + 5-Phospho-alpha-D-ribose 1-diphosphate => L-Glutamate + Diphosphate + 5-Phospho-beta-D-ribosylamine | cytosol | 2.4.2.14 | WP_017839059.1 | -
Phosphoribosylglycinamide synthase | ATP + Glycine + 5-Phospho-beta-D-ribosylamine <=> ADP + N1-(5-Phospho-D-ribosyl)glycinamide + H+ + Phosphate | cytosol | 6.3.4.13 | WP_017839143.1 | -
Dihydroorotic acid (menaquinone-8) | (S)-Dihydroorotate + Menaquinone 8 => Menaquinol 8 + Orotate | cytosol | - | WP_017840925.1 | -
Dihydoorotic acid dehydrogenase  irreversible | (S)-Dihydroorotate + O2 => Hydrogen peroxide + Orotate | cytosol | 1.3.99.11 | WP_017840925.1 | -
IMP dehydrogenase | H2O + IMP + NAD+ => H+ + NADH + Xanthosine 5'-phosphate | cytosol | 1.1.1.205 | WP_017841375.1 or WP_017842679.1 | -
GMP synthase | ATP + L-Glutamine + H2O + Xanthosine 5'-phosphate => AMP + L-Glutamate + GMP + 2 H+ + Diphosphate | cytosol | 6.3.5.2 | WP_026130248.1 | -
Orotidine-5'-phosphate decarboxylase | H+ + Orotidine 5'-phosphate => CO2 + UMP | cytosol | 4.1.1.23 | WP_017840959.1 | -
Phosphoribosylaminoimidazolesuccinocarboxamide synthase | 5-amino-1-(5-phospho-D-ribosyl)imidazole-4-carboxylate + L-Aspartate + ATP => (S)-2-[5-Amino-1-(5-phospho-D-ribosyl)imidazole-4-carboxamido]succinate + ADP + H+ + Phosphate | cytosol | 6.3.2.6 | WP_017841349.1 | -